A KEGG organism pathway
Organism: Methanotorris igneus (Prokaryotes > Archaea > Methanobacteriota > Methanotorris)
Genes are placed on KEGG's reference pathway by orthology. The organism may not use every step.
Only part of this genome's gene assignments is listed here.

[Reactions]
1D-myo-Inositol 3-phosphate => myo-Inositol. 1D-myo-Inositol 3-phosphate + H2O <=> myo-Inositol + Orthophosphate (R01187, EC 3.1.3.25). Catalysed by myo-inositol-1(or 4)-monophosphatase: Metig_0066.
Inositol 1-phosphate => myo-Inositol. Inositol 1-phosphate + H2O <=> myo-Inositol + Orthophosphate (R01185, EC 3.1.3.25). Catalysed by myo-inositol-1(or 4)-monophosphatase: Metig_0066.
Glycerone phosphate => D-Glyceraldehyde 3-phosphate. D-Glyceraldehyde 3-phosphate <=> Glycerone phosphate (R01015, EC 5.3.1.1). Catalysed by triosephosphate isomerase (TIM): Metig_0363.
myo-Inositol 4-phosphate => myo-Inositol. myo-Inositol 4-phosphate + H2O <=> myo-Inositol + Orthophosphate (R01186, EC 3.1.3.25). Catalysed by myo-inositol-1(or 4)-monophosphatase: Metig_0066.
D-Glucose 6-phosphate <=> 1D-myo-Inositol 3-phosphate (R07324, EC 5.5.1.4). Catalysed by myo-inositol-1-phosphate synthase: Metig_1669.

Name of this pathway: Inositol phosphate metabolism - Methanotorris igneus
KEGG pathway mig00562
Class: Metabolism > Carbohydrate metabolism
